Nicotinate and nicotinamide metabolism - Streptomyces cyclosori cg36
KEGG pathway aliq00760
Organism: Streptomyces cyclosori cg36
Projected from a reference pathway through KEGG orthologs, so not all of it need apply to this organism.
Only part of this genome's gene assignments is listed here.
Class: Metabolism > Metabolism of cofactors and vitamins

Reactions
  Nicotinate D-ribonucleotide <=> Deamino-NAD+. ATP + Nicotinate D-ribonucleotide <=> Diphosphate + Deamino-NAD+ (R03005, EC 2.7.7.18). Catalysed by nicotinate-nucleotide adenylyltransferase: nadD (AB5J87_23525).
  Deamino-NAD+ => NAD+. ATP + Deamino-NAD+ + Ammonia <=> AMP + Diphosphate + NAD+ (R00189, EC 6.3.1.5). Catalysed by NAD+ synthase: nadE (AB5J87_31145).
  Deamino-NAD+ => Nicotinate D-ribonucleotide. Deamino-NAD+ + H2O <=> AMP + Nicotinate D-ribonucleotide (R03004, EC 3.6.1.22). Catalysed by NAD+ diphosphatase: nudC (AB5J87_12360).
  NAD+ => Nicotinamide D-ribonucleotide. NAD+ + H2O <=> AMP + Nicotinamide D-ribonucleotide (R00103, EC 3.6.1.22). Catalysed by NAD+ diphosphatase: nudC.
  Nicotinamide D-ribonucleotide <=> NAD+. ATP + Nicotinamide D-ribonucleotide <=> Diphosphate + NAD+ (R00137, EC 2.7.7.18). Catalysed by nicotinate-nucleotide adenylyltransferase: nadD.
